Biotin biosynthesis in Candidatus Vesicomyidisocius calyptogenae

Class: Cofactor biosynthesis. Proteins placed by automatic annotation (unreviewed entries).

Sub-pathway: 7,8-diaminononanoate from 8-amino-7-oxononanoate (SAM route)
Step 1 of 1: adenosylmethionine--8-amino-7-oxononanoate transaminase (EC 2.6.1.62). Genes: bioA (COSY_0123, A5CXR9)
  (8S)-8-amino-7-oxononanoate + S-adenosyl-L-methionine = S-adenosyl-4-methylsulfanyl-2-oxobutanoate + (7R,8S)-7,8-diammoniononanoate [RHEA:16861]

Not placed at a step:
Member: malonyl-[acyl-carrier protein] O-methyltransferase (EC 2.1.1.197). Genes: bioC (COSY_0243, A5CXD3)
  malonyl-[ACP] + S-adenosyl-L-methionine = malonyl-[ACP] methyl ester + S-adenosyl-L-homocysteine [RHEA:17105]
